Organism: Asparagus officinalis
Source: MapMan bin assignment (PLAZA 5.0)

Genes assigned to this bin (1):
- evm.TU.AsparagusV1_03.1324.V1.1

MapMan bin: Coenzyme metabolism > prenylquinone biosynthesis > accessory protein activities > accessory protein (COQ9)
Identifier: 7.8.5.3
Parent bin: Coenzyme metabolism > prenylquinone biosynthesis > accessory protein activities
